Pathway: Glycine, serine and threonine metabolism - Mycoplasma mycoides subsp. mycoides izsam_mm5713
KEGG pathway mmyi00260
Organism: Mycoplasma mycoides subsp. mycoides izsam_mm5713 (Prokaryotes > Bacteria > Mycoplasmatota > Mycoplasma)
Genes are placed on KEGG's reference pathway by orthology. The organism may not use every step.
Class: Metabolism > Amino acid metabolism

[Reactions]
  Glycine <=> L-Serine. 5,10-Methylenetetrahydrofolate + Glycine + H2O <=> Tetrahydrofolate + L-Serine (R00945, EC 2.1.2.1). Catalysed by glycine hydroxymethyltransferase: glyA (mycmycITA_00944).
  L-Serine => Pyruvate. L-Serine <=> Pyruvate + Ammonia (R00220, EC 4.3.1.19). Catalysed by threonine dehydratase: ilvA (mycmycITA_00126).
  Dihydrolipoylprotein => Lipoylprotein. Dihydrolipoylprotein + NAD+ <=> Lipoylprotein + NADH + H+ (R03815, EC 1.8.1.4). Catalysed by dihydrolipoyl dehydrogenase: trxB_1 (mycmycITA_00578), mycmycITA_00295.
  L-Threonine => 2-Oxobutanoate. L-Threonine <=> 2-Oxobutanoate + Ammonia (R00996, EC 4.3.1.19). Catalysed by threonine dehydratase: ilvA.
  2-Phospho-D-glycerate <=> 3-Phospho-D-glycerate (R01518, EC 5.4.2.12). Catalysed by 2,3-bisphosphoglycerate-independent phosphoglycerate mutase: pgm (mycmycITA_00865).
